IMP biosynthesis via de novo pathway in Limisphaera ngatamarikiensis

Class: Purine metabolism. Proteins placed by automatic annotation (unreviewed entries).

Sub-pathway: IMP from 5-formamido-1-(5-phospho-D-ribosyl)imidazole-4-carboxamide
Step 1 of 1: IMP cyclohydrolase (EC 3.5.4.10); phosphoribosylaminoimidazolecarboxamide formyltransferase (EC 2.1.2.3). Genes: purH (G4L39_09020, A0A6M1RSE5)
  IMP + H2O = 5-formamido-1-(5-phospho-D-ribosyl)imidazole-4-carboxamide [RHEA:18445]
  (6R)-10-formyltetrahydrofolate + 5-amino-1-(5-phospho-beta-D-ribosyl)imidazole-4-carboxamide = 5-formamido-1-(5-phospho-D-ribosyl)imidazole-4-carboxamide + (6S)-5,6,7,8-tetrahydrofolate [RHEA:22192]

Sub-pathway: N(1)-(5-phospho-D-ribosyl)glycinamide from 5-phospho-alpha-D-ribose 1-diphosphate
Step 1 of 2: amidophosphoribosyltransferase (EC 2.4.2.14). Genes: purF (G4L39_02270, A0A6M1RTY1)
  5-phospho-beta-D-ribosylamine + L-glutamate + diphosphate = 5-phospho-alpha-D-ribose 1-diphosphate + L-glutamine + H2O [RHEA:14905]
Step 2 of 2: phosphoribosylamine--glycine ligase (EC 6.3.4.13). Genes: purD (G4L39_01395, A0A6M1RK76)
  5-phospho-beta-D-ribosylamine + glycine + ATP = N(1)-(5-phospho-beta-D-ribosyl)glycinamide + ADP + phosphate + H(+) [RHEA:17453]

Sub-pathway: N(2)-formyl-N(1)-(5-phospho-D-ribosyl)glycinamide from N(1)-(5-phospho-D-ribosyl)glycinamide (10-formyl THF route)
Step 1 of 1: phosphoribosylglycinamide formyltransferase 1 (EC 2.1.2.2). Genes: purN (G4L39_06305, A0A6M1RG27)
  N(1)-(5-phospho-beta-D-ribosyl)glycinamide + (6R)-10-formyltetrahydrofolate = N(2)-formyl-N(1)-(5-phospho-beta-D-ribosyl)glycinamide + (6S)-5,6,7,8-tetrahydrofolate + H(+) [RHEA:15053]

Sub-pathway: 5-amino-1-(5-phospho-D-ribosyl)imidazole from N(2)-formyl-N(1)-(5-phospho-D-ribosyl)glycinamide
Step 1 of 2: phosphoribosylformylglycinamidine synthase (EC 6.3.5.3). Genes: purS (G4L39_03500, A0A6M1RSM1)
  N(2)-formyl-N(1)-(5-phospho-beta-D-ribosyl)glycinamide + L-glutamine + ATP + H2O = 2-formamido-N(1)-(5-O-phospho-beta-D-ribosyl)acetamidine + L-glutamate + ADP + phosphate + H(+) [RHEA:17129]
Step 1 of 2: phosphoribosylformylglycinamidine synthase (EC 6.3.5.3); glutaminase (EC 3.5.1.2). Genes: purQ (G4L39_03505, A0A6M1RP56)
  N(2)-formyl-N(1)-(5-phospho-beta-D-ribosyl)glycinamide + L-glutamine + ATP + H2O = 2-formamido-N(1)-(5-O-phospho-beta-D-ribosyl)acetamidine + L-glutamate + ADP + phosphate + H(+) [RHEA:17129]
  L-glutamine + H2O = L-glutamate + NH4(+) [RHEA:15889]
Step 2 of 2: phosphoribosylformylglycinamidine cyclo-ligase (EC 6.3.3.1). Genes: purM (G4L39_02870, A0A6M1RL76)
  2-formamido-N(1)-(5-O-phospho-beta-D-ribosyl)acetamidine + ATP = 5-amino-1-(5-phospho-beta-D-ribosyl)imidazole + ADP + phosphate + H(+) [RHEA:23032]

Sub-pathway: 5-amino-1-(5-phospho-D-ribosyl)imidazole-4-carboxylate from 5-amino-1-(5-phospho-D-ribosyl)imidazole (N5-CAIR route)
Step 1 of 2: 5-(carboxyamino)imidazole ribonucleotide synthase (EC 6.3.4.18). Genes: purK (G4L39_13995, A0A6M1RL55)
  5-amino-1-(5-phospho-beta-D-ribosyl)imidazole + hydrogencarbonate + ATP = 5-carboxyamino-1-(5-phospho-D-ribosyl)imidazole + ADP + phosphate + 2 H(+) [RHEA:19317]
Step 2 of 2: 5-(carboxyamino)imidazole ribonucleotide mutase (EC 5.4.99.18). Genes: purE (G4L39_13985, A0A6M1RYS8)
  5-carboxyamino-1-(5-phospho-D-ribosyl)imidazole + H(+) = 5-amino-1-(5-phospho-D-ribosyl)imidazole-4-carboxylate [RHEA:13193]

Sub-pathway: 5-amino-1-(5-phospho-D-ribosyl)imidazole-4-carboxamide from 5-amino-1-(5-phospho-D-ribosyl)imidazole-4-carboxylate
Step 1 of 2: phosphoribosylaminoimidazolesuccinocarboxamide synthase (EC 6.3.2.6). Genes: purC (G4L39_04180, A0A6M1RM24)
  5-amino-1-(5-phospho-D-ribosyl)imidazole-4-carboxylate + L-aspartate + ATP = (2S)-2-[5-amino-1-(5-phospho-beta-D-ribosyl)imidazole-4-carboxamido]succinate + ADP + phosphate + 2 H(+) [RHEA:22628]
Step 2 of 2: adenylosuccinate lyase (EC 4.3.2.2). Genes: G4L39_06755 (A0A6M1RNT6)
  (2S)-2-[5-amino-1-(5-phospho-beta-D-ribosyl)imidazole-4-carboxamido]succinate = 5-amino-1-(5-phospho-beta-D-ribosyl)imidazole-4-carboxamide + fumarate [RHEA:23920]
  N(6)-(1,2-dicarboxyethyl)-AMP = fumarate + AMP [RHEA:16853]

Not placed at a step:
Other members. Genes: G4L39_09715 (A0A6M1RHY1)
